Isopentenyl diphosphate biosynthesis via DXP pathway in Dictyoglomus turgidum DSM 6724

Class: Isoprenoid biosynthesis. Proteins placed by automatic annotation (unreviewed entries).

Sub-pathway: isopentenyl diphosphate from 1-deoxy-D-xylulose 5-phosphate
Step 1 of 6: 1-deoxy-D-xylulose-5-phosphate reductoisomerase (EC 1.1.1.267). Genes: dxr (Dtur_1197, B8E2X6)
  2-C-methyl-D-erythritol 4-phosphate + NADP(+) = 1-deoxy-D-xylulose 5-phosphate + NADPH + H(+) [RHEA:13717]
Step 2 of 6: 2-C-methyl-D-erythritol 4-phosphate cytidylyltransferase (EC 2.7.7.60). Genes: ispD (Dtur_1476, B8E113)
  2-C-methyl-D-erythritol 4-phosphate + CTP + H(+) = 4-CDP-2-C-methyl-D-erythritol + diphosphate [RHEA:13429]
Step 3 of 6: 4-(cytidine 5'-diphospho)-2-C-methyl-D-erythritol kinase (EC 2.7.1.148). Genes: ispE (Dtur_1493, B8E130)
  4-CDP-2-C-methyl-D-erythritol + ATP = 4-CDP-2-C-methyl-D-erythritol 2-phosphate + ADP + H(+) [RHEA:18437]
Step 4 of 6: 2-C-methyl-D-erythritol 2,4-cyclodiphosphate synthase (EC 4.6.1.12). Genes: ispF (Dtur_1475, B8E112)
  4-CDP-2-C-methyl-D-erythritol 2-phosphate = 2-C-methyl-D-erythritol 2,4-cyclic diphosphate + CMP [RHEA:23864]
Step 5 of 6: (E)-4-hydroxy-3-methylbut-2-enyl-diphosphate synthase (flavodoxin) (EC 1.17.7.3). Genes: ispG (Dtur_0797, B8DZZ5)
  (2E)-4-hydroxy-3-methylbut-2-enyl diphosphate + oxidized [flavodoxin] + H2O + 2 H(+) = 2-C-methyl-D-erythritol 2,4-cyclic diphosphate + reduced [flavodoxin] [RHEA:43604]
